A KEGG organism pathway
Organism: Pyrobaculum arsenaticum (Prokaryotes > Archaea > Thermoproteota > Pyrobaculum)
Projected from a reference pathway through KEGG orthologs, so not all of it need apply to this organism.

Reactions
  4-Methylcatechol => 2-Hydroxy-5-methyl-cis,cis-muconic semialdehyde. 4-Methylcatechol + Oxygen <=> 2-Hydroxy-5-methyl-cis,cis-muconic semialdehyde (R05295, EC 1.13.11.2). Catalysed by catechol 2,3-dioxygenase: Pars_0551.
  2,3-Dihydroxytoluene => 2-Hydroxy-6-keto-2,4-heptadienoate. 2,3-Dihydroxytoluene + Oxygen <=> 2-Hydroxy-6-keto-2,4-heptadienoate (R04089, EC 1.13.11.2). Catalysed by catechol 2,3-dioxygenase: Pars_0551.

The pathway described above: Xylene degradation - Pyrobaculum arsenaticum
KEGG pathway pas00622
Class: Metabolism > Xenobiotics biodegradation and metabolism
